ADP-L-glycero-beta-D-manno-heptose biosynthesis in Simkania negevensis Z

Class: Nucleotide-sugar biosynthesis. Proteins placed by automatic annotation (unreviewed entries).

Sub-pathway: ADP-L-glycero-beta-D-manno-heptose from D-glycero-beta-D-manno-heptose 7-phosphate
Step 4 of 4: ADP-glyceromanno-heptose 6-epimerase (EC 5.1.3.20). Genes: hldD (SNE_A18040, F8L343)
  ADP-D-glycero-beta-D-manno-heptose = ADP-L-glycero-beta-D-manno-heptose [RHEA:17577]
